# Protein modification > phosphorylation > protein aspartate phosphatase superfamily > FCP phosphatase families > subcluster G phosphatase

Organism: Capsicum annuum
Source: MapMan bin assignment (PLAZA 5.0)

Genes assigned to this bin (2):
- CAN.G492.34
- CAN.G337.16

Identifier: 18.4.26.1.4
Parent bin: Protein modification > phosphorylation > protein aspartate phosphatase superfamily > FCP phosphatase families
